Peptide metabolism in Bacteroides timonensis AP1
Subsystem of AGORA2 Bacteroides timonensis AP1, a genome-scale metabolic model of Bacteroides timonensis AP1, version 2.01. It holds 18 reactions and 5 genes.

reaction | equation | compartment | EC | gene rule | PMID
Hydrolysis of L-alanyl-L-aspartate | L-alanyl-L-aspartate + H2O <=> L-alanine + L-aspartate | cytosol | 3.4.11.23 | (g.207957.CDS.1763 or g.207957.CDS.3787) or (g.207957.CDS.604 or g.207957.CDS.680) or g.207957.CDS.2266 | -
Hydrolysis of L-alanyl-L-glutamine | L-alanyl-L-glutamine + H2O <=> L-alanine + L-glutamine | cytosol | 3.4.11.23 | (g.207957.CDS.3787 or g.207957.CDS.1763) or (g.207957.CDS.680 or g.207957.CDS.604) or g.207957.CDS.2266 | -
Hydrolysis of L-alanyl-L-glutamate | L-alanyl-L-glutamate + H2O <=> L-alanine + L-glutamate | cytosol | 3.4.11.23 | (g.207957.CDS.1763 or g.207957.CDS.3787) or (g.207957.CDS.604 or g.207957.CDS.680) or g.207957.CDS.2266 | -
Hydrolysis of L-alanylglycine | L-alanylglycine + H2O <=> L-alanine + Glycine | cytosol | 3.4.11.23 | (g.207957.CDS.3787 or g.207957.CDS.1763) or (g.207957.CDS.604 or g.207957.CDS.680) or g.207957.CDS.2266 | -
Hydrolysis of L-alanyl-L-histidine | L-alanyl-L-histidine + H2O <=> L-alanine + L-histidine | cytosol | 3.4.11.23 | (g.207957.CDS.3787 or g.207957.CDS.1763) or (g.207957.CDS.604 or g.207957.CDS.680) or g.207957.CDS.2266 | -
Hydrolysis of L-alanyl-L-leucine | L-alanyl-L-leucine + H2O <=> L-alanine + L-leucine | cytosol | 3.4.11.23 | (g.207957.CDS.3787 or g.207957.CDS.1763) or (g.207957.CDS.680 or g.207957.CDS.604) or g.207957.CDS.2266 | -
Hydrolysis of L-alanyl-L-threonine | L-alanyl-L-threonine + H2O <=> L-alanine + L-threonine | cytosol | 3.4.11.23 | (g.207957.CDS.3787 or g.207957.CDS.1763) or (g.207957.CDS.680 or g.207957.CDS.604) or g.207957.CDS.2266 | -
Hydrolysis of L-methionyl-L-alanine | H2O + L-methionyl-L-alanine <=> L-alanine + L-methionine | cytosol | 3.4.11.23 | (g.207957.CDS.3787 or g.207957.CDS.1763) or (g.207957.CDS.680 or g.207957.CDS.604) or g.207957.CDS.2266 | -
Hydrolysis of Glycyl-L-methionine | Glycyl-L-methionine + H2O <=> Glycine + L-methionine | cytosol | 3.4.11.23 | (g.207957.CDS.3787 or g.207957.CDS.1763) or (g.207957.CDS.604 or g.207957.CDS.680) or g.207957.CDS.2266 | -
Hydrolysis of Glycyl-L-asparagine | Glycyl-L-asparagine + H2O <=> L-asparagine + Glycine | cytosol | 3.4.11.23 | (g.207957.CDS.3787 or g.207957.CDS.1763) or (g.207957.CDS.680 or g.207957.CDS.604) or g.207957.CDS.2266 | -
Hydrolysis of Glycyl-L-aspartate | Glycyl-L-aspartate + H2O <=> L-aspartate + Glycine | cytosol | 3.4.11.23 | (g.207957.CDS.3787 or g.207957.CDS.1763) or (g.207957.CDS.604 or g.207957.CDS.680) or g.207957.CDS.2266 | -
Hydrolysis of Glycyl-L-glutamine | Glycyl-L-glutamine + H2O <=> L-glutamine + Glycine | cytosol | 3.4.11.23 | (g.207957.CDS.3787 or g.207957.CDS.1763) or (g.207957.CDS.680 or g.207957.CDS.604) or g.207957.CDS.2266 | -
Hydrolysis of Glycyl-L-glutamate | Glycyl-L-glutamate + H2O <=> L-glutamate + Glycine | cytosol | 3.4.11.23 | (g.207957.CDS.1763 or g.207957.CDS.3787) or (g.207957.CDS.680 or g.207957.CDS.604) or g.207957.CDS.2266 | -
Hydrolysis of Glycylleucine | Glycylleucine + H2O <=> Glycine + L-leucine | cytosol | 3.4.11.2 | (g.207957.CDS.1763 or g.207957.CDS.3787) or (g.207957.CDS.680 or g.207957.CDS.604) or g.207957.CDS.2266 | -
Hydrolysis of Glycylphenylalanine | Glycylphenylalanine + H2O <=> Glycine + L-phenylalanine | cytosol | 3.4.11.2 | (g.207957.CDS.3787 or g.207957.CDS.1763) or (g.207957.CDS.604 or g.207957.CDS.680) or g.207957.CDS.2266 | -
Hydrolysis of Prolylglycine | Glycylproline + H2O <=> Glycine + L-proline | cytosol | 3.4.13.18 | (g.207957.CDS.3787 or g.207957.CDS.1763) or (g.207957.CDS.680 or g.207957.CDS.604) or g.207957.CDS.2266 | -
Hydrolysis of Glycyl-L-tyrosine | Glycyl-L-tyrosine + H2O <=> Glycine + L-tyrosine | cytosol | 3.4.11.23 | (g.207957.CDS.3787 or g.207957.CDS.1763) or (g.207957.CDS.604 or g.207957.CDS.680) or g.207957.CDS.2266 | -
Gly-Cys aminopeptidase | Gly-Cys + H2O => L-cysteine + Glycine | cytosol | - | (g.207957.CDS.3787 or g.207957.CDS.1763) or (g.207957.CDS.604 or g.207957.CDS.680) or g.207957.CDS.2266 | -

Genes: g.207957.CDS.1763, g.207957.CDS.3787, g.207957.CDS.604, g.207957.CDS.680, g.207957.CDS.2266